Organism: Nocardioides ganghwensis. Proteins placed by automatic annotation (unreviewed entries).

Sub-pathway: L-glutamate from L-proline
Step 1 of 2: proline dehydrogenase (EC 1.5.5.2). Genes: EUA07_09245 (A0A4Q2SBR5)
  L-proline + a quinone = (S)-1-pyrroline-5-carboxylate + a quinol + H(+) [RHEA:23784]
Step 2 of 2: L-glutamate gamma-semialdehyde dehydrogenase (EC 1.2.1.88). Genes: pruA (EUA07_19840, A0A4Q2S5V4)
  L-glutamate 5-semialdehyde + NAD(+) + H2O = L-glutamate + NADH + 2 H(+) [RHEA:30235]

Pathway: L-proline degradation into L-glutamate (amino-acid degradation) in Nocardioides ganghwensis.
